Path2Models BMID000000141105: Betalain biosynthesis
Organism: Trichophyton verrucosum (strain HKI 0517)
1 reaction and 1 gene.
The model assigns no subsystems; reactions are grouped by the KEGG pathway of their KEGG reaction, so a group may be only a fragment of its pathway. Arrows are two-way because the pipeline did not curate directions.

1. 3,4-Dihydroxy-L-phenylalanine carboxy-lyase (MNXR159_i), EC 4.1.1.25, 4.1.1.28
   H(+) + L-dopa zwitterion ⇌ CO(2) + dopamine  (intracellular)
   Genes: TRV_07554
   KEGG R02080